A KEGG organism pathway
Organism: Cellulomonas gilvus (Prokaryotes > Bacteria > Actinomycetota > Cellulomonas)
The steps and any description are KEGG's general ones. This genome's genes are matched to them by orthology.
Only part of this genome's gene assignments is listed here.

## Reactions
  1D-myo-Inositol 3-phosphate => myo-Inositol. 1D-myo-Inositol 3-phosphate + H2O <=> myo-Inositol + Orthophosphate (R01187, EC 3.1.3.25). Catalysed by myo-inositol-1(or 4)-monophosphatase: Celgi_1456.
  Inositol 1-phosphate => myo-Inositol. Inositol 1-phosphate + H2O <=> myo-Inositol + Orthophosphate (R01185, EC 3.1.3.25). Catalysed by myo-inositol-1(or 4)-monophosphatase: Celgi_1456.
  Glycerone phosphate => D-Glyceraldehyde 3-phosphate. D-Glyceraldehyde 3-phosphate <=> Glycerone phosphate (R01015, EC 5.3.1.1). Catalysed by triosephosphate isomerase (TIM): Celgi_1643.
  1D-myo-Inositol 3-phosphate => 1-Phosphatidyl-1D-myo-inositol 3-phosphate. 1D-myo-Inositol 3-phosphate + CDP-diacylglycerol <=> 1-Phosphatidyl-1D-myo-inositol 3-phosphate + CMP (R13328, EC 2.7.8.-). Catalysed by phosphatidylinositol phosphate synthase: Celgi_1571.
  myo-Inositol 4-phosphate => myo-Inositol. myo-Inositol 4-phosphate + H2O <=> myo-Inositol + Orthophosphate (R01186, EC 3.1.3.25). Catalysed by myo-inositol-1(or 4)-monophosphatase: Celgi_1456.
  D-Glucose 6-phosphate <=> 1D-myo-Inositol 3-phosphate (R07324, EC 5.5.1.4). Catalysed by myo-inositol-1-phosphate synthase: Celgi_3188.

This pathway is Inositol phosphate metabolism - Cellulomonas gilvus.
KEGG pathway cga00562
Class: Metabolism > Carbohydrate metabolism
